MapMan bin: RNA processing > organelle machinery > pre-mRNA splicing > plastidial RNA splicing > group-II intron splicing > CRS2-CAF splicing factor complexes
Species: Aquilegia oxysepala
Database: MapMan bin assignment (PLAZA 5.0)
Identifier: 16.11.4.1.1.9
Parent bin: RNA processing > organelle machinery > pre-mRNA splicing > plastidial RNA splicing > group-II intron splicing
Child terms with annotated genes: RNA processing > organelle machinery > pre-mRNA splicing > plastidial RNA splicing > group-II intron splicing > CRS2-CAF splicing factor complexes > component CRS2 (1); RNA processing > organelle machinery > pre-mRNA splicing > plastidial RNA splicing > group-II intron splicing > CRS2-CAF splicing factor complexes > component CAF (2)

RNA processing > organelle machinery > pre-mRNA splicing > plastidial RNA splicing > group-II intron splicing > CRS2-CAF splicing factor complexes > component CRS2 (1):
Aqoxy3G00246

RNA processing > organelle machinery > pre-mRNA splicing > plastidial RNA splicing > group-II intron splicing > CRS2-CAF splicing factor complexes > component CAF (2):
Aqoxy5G02781, Aqoxy7G03909
